Regulon: BnaC02g01470D targets
Species: Brassica napus
Database: PlantRegMap
Method: promoter motif matches that lie in conserved elements or pass the FunTFBS conservation filter

Targets with a functional binding site (FunTFBS) (252):
BNAA09G44110D, BnaC02g37400D, BNAC05G00730D, BnaA08g15530D, BnaCnng06640D, BnaC05g13660D, BnaC05g35190D, BnaC05g02460D, BnaA07g01990D, BnaC04g09700D, BnaC09g42240D, BnaC03g43750D, BnaC03g60660D, BnaC07g07190D, BnaA04g22510D, BnaA06g07590D, BnaA02g29330D, BnaC09g09930D, BnaA06g25950D, BnaA06g15260D, BnaC08g08430D, BnaC08g42160D, BnaA05g14690D, BnaA07g05590D, BnaC05g10610D,
BnaA04g12220D, BnaC07g48280D, BnaA06g30880D, BnaA01g09230D, BnaC04g01860D, BnaAnng06780D, BnaA02g19270D, BnaC04g25410D, BnaA02g23310D, BnaA09g15910D, BnaCnng01980D, BnaC06g19540D, BnaA10g21220D, BnaC08g07400D, BnaC03g47490D, BnaC01g18970D, BnaC06g30490D, BnaC03g63600D, BnaA01g34980D, BnaC01g39970D, BnaC02g12190D, BnaC02g40150D, BnaC09g14350D, BnaC08g18800D, BNAC08G21810D,
BnaA03g28960D, BnaC09g09780D, BnaCnng01260D, BnaC07g40760D, BnaA09g24400D, BnaC03g65510D, BnaA10g29640D, BnaC05g26730D, BnaA06g09200D, BnaC01g24440D, BnaC02g43530D, BNAC07G01660D, BnaA05g14140D, BnaA07g09620D, BnaA06g22310D, BnaA03g24790D, BnaCnng28870D, BnaC08g30540D, BnaA06g11820D, BnaA08g28800D, BnaC02g32610D, BnaA09g08160D, BnaA06g19880D, BnaA08g16210D, BnaC07g14330D,
BnaA06g25340D, BnaC01g09500D, BnaC01g00700D, BnaA07g27850D, BnaAnng40930D, BnaCnng01610D, BnaA03g50780D, BnaA09g24390D, BnaC07g42230D, BnaA08g00740D, BnaC07g12300D, BnaC01g38000D, BnaA07g04080D, BnaC03g55310D, BnaA08g11700D, BnaA06g27320D, BnaA06g20640D, BnaC04g44890D, BnaC09g34550D, BnaA05g34350D, BnaC08g35480D, BnaC01g05760D, BnaA09g41990D, BnaC05g10600D, BnaC08g14430D,
BnaC06g30890D, BnaA02g30620D, BnaA03g50770D, BnaC08g30390D, BnaC06g12330D, BnaA07g15460D, BnaC06g01410D, BnaC04g15260D, BnaC09g15580D, BnaC07g14530D, BnaC03g51430D, BnaA10g27140D, BnaA10g22750D, BnaA05g08600D, BnaC05g09030D, BnaA08g24390D, BnaC01g19170D, BnaC06g04550D, BnaA04g02880D, BnaC01g18980D, BnaA05g21480D, BnaC05g03310D, BnaA02g08510D, BnaA08g25650D, BnaA06g38750D,
BnaA09g38390D, BnaA03g58780D, BnaA05g21960D, BnaC03g70110D, BnaC04g46830D, BNAC09G38920D, BnaA03g34360D, BnaC07g07140D, BnaA05g13980D, BnaA02g29340D, BnaC07g14350D, BnaA02g06790D, BnaA03g11080D, BnaC01g42760D, BnaCnng63970D, BnaA05g12160D, BnaA02g35620D, BnaA09g55910D, BnaA06g19190D, BnaC03g77110D, BnaA07g22020D, BnaC04g05950D, BnaA02g00900D, BnaA09g42550D, BnaCnng16070D,
BnaC01g31870D, BnaC03g68700D, BnaA03g16500D, BnaC04g33450D, BnaC09g45800D, BnaC01g41020D, BnaC07g46600D, BnaCnng38610D, BnaA10g21230D, BnaC03g74700D, BnaAnng14430D, BnaA05g36670D, BnaA05g01500D, BnaC04g56110D, BnaA04g13450D, BnaC03g32310D, BnaA08g19800D, BnaC01g19980D, BnaA04g05770D, BNAA10G16080D, BnaA03g37350D, BnaC02g00200D, BnaA04g12970D, BnaC03g56870D, BnaC02g12060D,
BNAC02G11180D, BnaA06g06500D, BnaAnng12240D, BnaA03g29740D, BnaC04g14500D, BnaC05g20250D, BnaA08g26580D, BnaC02g39640D, BnaA09g29030D, BnaC09g04230D, BnaA06g25180D, BnaC07g45970D, BnaC01g41010D, BnaCnng28420D, BnaC05g08110D, BnaA02g21630D, BnaCnng65550D, BnaC09g04220D, BnaC03g04210D, BnaCnng08510D, BnaAnng08400D, BnaA02g12700D, BnaA09g41550D, BnaA02g34920D, BnaC06g21430D,
BnaA02g06020D, BnaAnng40940D, BnaA07g38080D, BnaA07g14250D, BnaA07g37300D, BnaA10g21610D, BnaC02g24250D, BnaC07g25780D, BnaC04g40220D, BnaC02g34750D, BnaA03g36220D, BnaC03g34140D, BnaA01g33480D, BnaC07g37050D, BnaC05g36330D, BnaA09g09900D, BnaA09g01680D, BnaA07g09920D, BnaC04g56590D, BnaC01g07710D, BnaC05g00740D, BnaC05g34430D, BnaA03g57180D, BnaA02g26540D, BnaC02g39650D,
BnaC06g10670D, BnaA02g25290D, BnaA06g20660D, BnaC04g12480D, BnaCnng40020D, BnaC01g34410D, BnaAnng08560D, BnaA01g03090D, BnaAnng35050D, BnaC05g43050D, BnaA05g10780D, BnaA10g06600D, BnaC07g03510D, BnaC01g19180D, BnaA01g09480D, BnaA05g08610D, BnaA05g24160D, BnaA08g15700D, BnaC01g43670D, BnaC05g21590D, BnaC05g03850D, BnaC07g40820D, BnaA08g08100D, BnaA03g54100D, BnaA07g09450D,
BnaA04g16810D, BnaA03g48070D
